Lipid metabolism > lipid degradation > glycerol metabolism > FAD-dependent glycerol-3-phosphate dehydrogenase
Chara braunii, MapMan bin assignment (PLAZA 5.0)

Identifier: 5.7.4.4
Parent bin: Lipid metabolism > lipid degradation > glycerol metabolism

Genes assigned to this bin (2):
- CBR_g56910
- CBR_g49884
